LPS lipid A biosynthesis in Pontibacillus halophilus JSM 076056 = DSM 19796

Class: Bacterial outer membrane biogenesis. Proteins placed by automatic annotation (unreviewed entries).

Member: UDP-N-acetylglucosamine diphosphorylase (EC 2.7.7.23); glucosamine-1-phosphate N-acetyltransferase (EC 2.3.1.157). Genes: glmU (N781_08545, A0A0A5GDN2)
  N-acetyl-alpha-D-glucosamine 1-phosphate + UTP + H(+) = UDP-N-acetyl-alpha-D-glucosamine + diphosphate [RHEA:13509]
  alpha-D-glucosamine 1-phosphate + acetyl-CoA = N-acetyl-alpha-D-glucosamine 1-phosphate + CoA + H(+) [RHEA:13725]
